One subsystem of Path2Models BMID000000140895, a genome-scale metabolic model of Caldicellulosiruptor kristjanssonii (strain ATCC 700853 / DSM 12137 / I77R1B): 23 reactions and 37 genes.
The model assigns no subsystems; reactions are grouped by the KEGG pathway of their KEGG reaction, so a group may be only a fragment of its pathway. Arrows are two-way because the pipeline did not curate directions.

1. ATP:L-aspartate 4-phosphotransferase, EC 2.7.2.4
   ATP + L-aspartate(1-) <-> 4-phosphonato-L-aspartic acid(2-) + ADP  (intracellular)
   Genes: Calkr_0742 or MetaCyc_GI3P_764_MONOMER

2. L-Aspartate-4-semialdehyde:NADP+ oxidoreductase (phosphorylating), EC 1.2.1.11
   H(+) + 4-phosphonato-L-aspartic acid(2-) + NADPH <-> L-aspartate 4-semialdehyde + NADP(+) + phosphate  (intracellular)
   Genes: Calkr_1117 or MetaCyc_GI3P_1142_MONOMER

3. L-Homoserine:NAD+ oxidoreductase, EC 1.1.1.3
   H(+) + NADH(2-) + L-aspartate 4-semialdehyde <-> L-homoserine zwitterion + NAD(+)  (intracellular)
   Genes: Calkr_0744

4. ATP:L-homoserine O-phosphotransferase, EC 2.7.1.39
   H(+) + O-phosphonato-L-homoserine(2-) + ADP <-> ATP + L-homoserine zwitterion  (intracellular)
   Genes: Calkr_0743 or MetaCyc_GI3P_765_MONOMER

5. L-homoserine:NADP+ oxidoreductase, EC 1.1.1.3
   H(+) + L-aspartate 4-semialdehyde + NADPH <-> L-homoserine zwitterion + NADP(+)  (intracellular)
   Genes: Calkr_0744 or MetaCyc_GI3P_766_MONOMER

6. 3-Phospho-D-glycerate:NAD+ 2-oxidoreductase, EC 1.1.1.95
   H(+) + NADH(2-) + 3-phospho-hydroxypyruvate <-> 3-phospho-D-glycerate + NAD(+)  (intracellular)
   Genes: Calkr_0457 or MetaCyc_GI3P_471_MONOMER

7. 2-Phospho-D-glycerate 2,3-phosphomutase, EC 5.4.2.1, 5.4.2.4
   3-phospho-D-glycerate <-> 2-phospho-D-glycerate  (intracellular)
   Genes: Calkr_1309 or Calkr_1375 or Calkr_1390 or MetaCyc_GI3P_1334_MONOMER or MetaCyc_GI3P_1400_MONOMER or MetaCyc_GI3P_1415_MONOMER

8. ATP:(R)-glycerate 3-phosphotransferase, EC 2.7.1.31
   H(+) + 3-phospho-D-glycerate + ADP <-> D-glycerate + ATP  (intracellular)
   Genes: Calkr_0492 or MetaCyc_GI3P_507_MONOMER

9. L-threonine:NAD+ oxidoreductase, EC 1.1.1.103
   2 H(+) + NADH(2-) + L-2-amino-3-oxobutanoate <-> L-threonine zwitterion + NAD(+)  (intracellular)
   Genes: MetaCyc_GI3P_383_MONOMER or MetaCyc_GI3P_560_MONOMER

10. O-phospho-L-homoserine phosphate-lyase (adding water;L-threonine-forming), EC 4.2.3.1, 4.2.99.2
   O-phosphonato-L-homoserine(2-) + H2O <-> L-threonine zwitterion + phosphate  (intracellular)
   Genes: Calkr_0613 or MetaCyc_GI3P_630_MONOMER

11. L-threonine ammonia-lyase (2-oxobutanoate-forming), EC 4.3.1.19
   NH4(+) + 2-oxobutanoate <-> L-threonine zwitterion  (intracellular)

12. Acetyl-CoA:glycine C-acetyltransferase, EC 2.3.1.29, 2.3.1.37
   H(+) + CoA + L-2-amino-3-oxobutanoate <-> acetyl-CoA(4-) + glycine  (intracellular)
   Genes: Calkr_0371 or MetaCyc_GI3P_382_MONOMER

13. 5,10-Methylenetetrahydrofolate:glycine hydroxymethyltransferase, EC 2.1.2.1
   (6R)-5,10-methylenetetrahydrofolate + H2O + glycine <-> L-serine + (6S)-5,6,7,8-tetrahydrofolate  (intracellular)
   Genes: Calkr_1049 or MetaCyc_GI3P_1074_MONOMER

14. L-serine hydro-lyase [adding 1-C-(indol-3-yl)glycerol 3-phosphate; L-tryptophan and glyceraldehyde-3-phosphate-forming], EC 4.2.1.20
   H2O + D-glyceraldehyde 3-phosphate + L-tryptophan zwitterion <-> L-serine + (1S,2R)-1-C-(indol-3-yl)glycerol 3-phosphate(2-)  (intracellular)
   Genes: Calkr_1704 or Calkr_1705 or MetaCyc_GI3P_1742_MONOMER or MetaCyc_GI3P_1741_MONOMER

15. L-Serine:glyoxylate aminotransferase, EC 2.6.1.45
   L-serine + glyoxylate <-> glycine + 3-hydroxypyruvate  (intracellular)
   Genes: Calkr_1049 or MetaCyc_GI3P_470_MONOMER

16. O-phospho-L-serine phosphohydrolase, EC 3.1.3.2, 3.1.3.26, 3.1.3.3, 3.1.3.8
   H2O + O-phospho-L-serine <-> L-serine + phosphate  (intracellular)

17. L-serine ammonia-lyase, EC 4.2.1.13, 4.3.1.15, 4.3.1.17, 4.3.1.19
   NH4(+) + pyruvate <-> L-serine  (intracellular)

18. L-serine hydro-lyase (adding homocysteine; L-cystathionine-forming), EC 4.2.1.22
   H2O + L-cystathionine dizwitterion <-> homocysteine zwitterion + L-serine  (intracellular)
   Genes: MetaCyc_GI3P_1173_MONOMER or MetaCyc_GI3P_1662_MONOMER

19. Trimethylaminoacetate:L-homosysteine S-methyltransferase, EC 2.1.1.5
   homocysteine zwitterion + betaine <-> N,N-dimethylglycine zwitterion + L-methionine zwitterion  (intracellular)
   Genes: Calkr_0284 or Calkr_0285 or Calkr_1967 or Calkr_2186

20. S-aminomethyldihydrolipoylprotein:(6S)-tetrahydrofolate aminomethyltransferase (ammonia-forming), EC 2.1.2.10
   NH4(+) + dihydrolipoylprotein + (6R)-5,10-methylenetetrahydrofolate <-> (6S)-5,6,7,8-tetrahydrofolate + S(8)-aminomethyldihydrolipoylprotein  (intracellular)
   Genes: Calkr_1049

21. L-cystathionine cysteine-lyase (deaminating; 2-oxobutanoate-forming), EC 4.4.1.1
   H2O + L-cystathionine dizwitterion <-> NH4(+) + 2-oxobutanoate + L-cysteine zwitterion  (intracellular)
   Genes: MetaCyc_GI3P_1173_MONOMER

22. aminoacetone:oxygen oxidoreductase(deaminating), EC 1.4.3.21, 1.4.3.4
   NH4(+) + hydrogen peroxide + methylglyoxal <-> ammonioacetone + H2O + dioxygen  (intracellular)

23. 3-Phosphoserine:2-oxoglutarate aminotransferase, EC 2.6.1.52
   2-oxoglutarate + O-phospho-L-serine <-> 3-phospho-hydroxypyruvate + L-glutamate  (intracellular)
   Genes: MetaCyc_GI3P_470_MONOMER

Subsystem: Glycine, serine and threonine metabolism